Tetrahydrofolate biosynthesis in Dongibacter bovis

Class: Cofactor biosynthesis. Proteins placed by automatic annotation (unreviewed entries).

Sub-pathway: 2-amino-4-hydroxy-6-hydroxymethyl-7,8-dihydropteridine diphosphate from 7,8-dihydroneopterin triphosphate
Step 3 of 4: dihydroneopterin aldolase (EC 4.1.2.25). Genes: folB (HF878_01995, A0A848B232), folB (HF878_08630, A0A848BE88)
  7,8-dihydroneopterin = 6-hydroxymethyl-7,8-dihydropterin + glycolaldehyde [RHEA:10540]
Step 4 of 4: 2-amino-4-hydroxy-6-hydroxymethyldihydropteridine diphosphokinase (EC 2.7.6.3). Genes: folK (HF878_08625, A0A848B7S9)
  6-hydroxymethyl-7,8-dihydropterin + ATP = (7,8-dihydropterin-6-yl)methyl diphosphate + AMP + H(+) [RHEA:11412]

Sub-pathway: 7,8-dihydrofolate from 2-amino-4-hydroxy-6-hydroxymethyl-7,8-dihydropteridine diphosphate and 4-aminobenzoate
Step 1 of 2: dihydropteroate synthase (EC 2.5.1.15). Genes: folP (HF878_08635, A0A848B8F5)
  (7,8-dihydropterin-6-yl)methyl diphosphate + 4-aminobenzoate = 7,8-dihydropteroate + diphosphate [RHEA:19949]
